Pathway: Porphyrin metabolism - Methylotenera versatilis
KEGG pathway meh00860
Organism: Methylotenera versatilis (Prokaryotes > Bacteria > Betaproteobacteria > Methylotenera)
The steps and any description are KEGG's general ones. This genome's genes are matched to them by orthology.
Class: Metabolism > Metabolism of cofactors and vitamins

Heme biosynthesis, plants and bacteria, glutamate => heme (module M00121, complete in this genome):
(1) L-Glutamate => L-Glutamyl-tRNA(Glu). tRNA(Glu) + L-Glutamate + ATP <=> L-Glutamyl-tRNA(Glu) + Diphosphate + AMP (R05578, EC 6.1.1.17). Catalysed by glutamyl-tRNA synthetase: M301_0942.
(2) L-Glutamyl-tRNA(Glu) => (S)-4-Amino-5-oxopentanoate. L-Glutamyl-tRNA(Glu) + NADPH + H+ <=> (S)-4-Amino-5-oxopentanoate + tRNA(Glu) + NADP+ (R04109, EC 1.2.1.70). Catalysed by glutamyl-tRNA reductase: M301_2583.
(3) (S)-4-Amino-5-oxopentanoate => 5-Aminolevulinate. 5-Aminolevulinate <=> (S)-4-Amino-5-oxopentanoate (R02272, EC 5.4.3.8). Catalysed by glutamate-1-semialdehyde 2,1-aminomutase: M301_1047, M301_2766.
(4) 5-Aminolevulinate => Porphobilinogen. 2 5-Aminolevulinate <=> Porphobilinogen + 2 H2O (R00036, EC 4.2.1.24). Catalysed by porphobilinogen synthase: M301_2575.
(5) Porphobilinogen => Hydroxymethylbilane. 4 Porphobilinogen + H2O <=> Hydroxymethylbilane + 4 Ammonia (R00084, EC 2.5.1.61). Catalysed by hydroxymethylbilane synthase: M301_0073.
(6) Hydroxymethylbilane => Uroporphyrinogen III. Hydroxymethylbilane <=> Uroporphyrinogen III + H2O (R03165, EC 4.2.1.75). Catalysed by uroporphyrinogen-III synthase: M301_0072, M301_1224.
(7) Uroporphyrinogen III => Coproporphyrinogen III. Uroporphyrinogen III <=> Coproporphyrinogen III + 4 CO2 (R03197, EC 4.1.1.37). Catalysed by uroporphyrinogen decarboxylase: M301_2763.
(8) Coproporphyrinogen III => Protoporphyrinogen IX. Coproporphyrinogen III + Oxygen <=> Protoporphyrinogen IX + 2 CO2 + 2 H2O (R03220, EC 1.3.3.3). Catalysed by coproporphyrinogen III oxidase: M301_0387. Alternatively: Coproporphyrinogen III + 2 S-Adenosyl-L-methionine <=> Protoporphyrinogen IX + 2 CO2 + 2 L-Methionine + 2 5'-Deoxyadenosine (R06895, EC 1.3.98.3). Catalysed by oxygen-independent coproporphyrinogen III oxidase: M301_1922.
(9) Protoporphyrinogen IX => Protoporphyrin. Protoporphyrinogen IX + 3 Acceptor <=> Protoporphyrin + 3 Reduced acceptor (R12605, EC 1.3.99.-). Catalysed by protoporphyrinogen IX oxidase: M301_0497.
(10) Protoporphyrin => Heme. Protoporphyrin + Fe2+ <=> Heme + 2 H+ (R00310, EC 4.98.1.1). Catalysed by protoporphyrin/coproporphyrin ferrochelatase: M301_2009.

Cobalamin biosynthesis, cobyrinate a,c-diamide => cobalamin (module M00122, complete in this genome):
(1) Cob(II)yrinate a,c diamide => Adenosyl cobyrinate a,c diamide. 2 ATP + 2 Cob(II)yrinate a,c diamide + [Reduced NADPH---hemoprotein reductase] <=> 2 Triphosphate + 2 Adenosyl cobyrinate a,c diamide + [Oxidized NADPH---hemoprotein reductase] (R12184, EC 2.5.1.17). Catalysed by cob(I)alamin adenosyltransferase: M301_2154; cob(I)alamin adenosyltransferase: M301_0173.
(2) Adenosyl cobyrinate a,c diamide => Adenosyl cobyrinate hexaamide. Adenosyl cobyrinate a,c diamide + 4 L-Glutamine + 4 ATP + 4 H2O <=> Adenosyl cobyrinate hexaamide + 4 L-Glutamate + 4 Orthophosphate + 4 ADP (R05225, EC 6.3.5.10). Catalysed by adenosylcobyric acid synthase: M301_0167.
(3) Adenosyl cobyrinate hexaamide => Adenosyl cobinamide. ATP + Adenosyl cobyrinate hexaamide + (R)-1-Aminopropan-2-ol <=> ADP + Orthophosphate + Adenosyl cobinamide (R07302, EC 6.3.1.10). Catalysed by cobalamin biosynthesis protein CobC: M301_0165; adenosylcobinamide-phosphate synthase: M301_0166.
(4) Adenosyl cobinamide => Adenosyl cobinamide phosphate. Adenosyl cobinamide + ATP <=> Adenosyl cobinamide phosphate + ADP (R05221, EC 2.7.1.156). Catalysed by adenosylcobinamide kinase / adenosylcobinamide-phosphate guanylyltransferase: M301_0169. Alternatively: Adenosyl cobinamide + GTP <=> Adenosyl cobinamide phosphate + GDP (R06558, EC 2.7.1.156). Catalysed by adenosylcobinamide kinase / adenosylcobinamide-phosphate guanylyltransferase: M301_0169.
  Alternative to steps 3-4: Adenosyl cobyrinate hexaamide => Adenosyl cobinamide phosphate. Adenosyl cobyrinate hexaamide + D-1-Aminopropan-2-ol O-phosphate + ATP <=> Adenosyl cobinamide phosphate + ADP + Orthophosphate (R06529, EC 6.3.1.10). Catalysed by cobalamin biosynthesis protein CobC: M301_0165; adenosylcobinamide-phosphate synthase: M301_0166.
(5) Adenosyl cobinamide phosphate => Adenosine-GDP-cobinamide. Adenosyl cobinamide phosphate + GTP <=> Adenosine-GDP-cobinamide + Diphosphate (R05222, EC 2.7.7.62). Catalysed by adenosylcobinamide kinase / adenosylcobinamide-phosphate guanylyltransferase: M301_0169.
(6) New starting compound: Dimethylbenzimidazole => N1-(5-Phospho-alpha-D-ribosyl)-5,6-dimethylbenzimidazole. Nicotinate D-ribonucleotide + Dimethylbenzimidazole <=> Nicotinate + N1-(5-Phospho-alpha-D-ribosyl)-5,6-dimethylbenzimidazole + H+ (R04148, EC 2.4.2.21). Catalysed by nicotinate-nucleotide--dimethylbenzimidazole phosphoribosyltransferase: M301_0162.
(7) N1-(5-Phospho-alpha-D-ribosyl)-5,6-dimethylbenzimidazole => alpha-Ribazole. N1-(5-Phospho-alpha-D-ribosyl)-5,6-dimethylbenzimidazole + H2O <=> alpha-Ribazole + Orthophosphate (R04594, EC 3.1.3.73). Catalysed by alpha-ribazole phosphatase: M301_0164.
(8) Adenosine-GDP-cobinamide + alpha-Ribazole => Cobamide coenzyme. Cobamide coenzyme + GMP <=> Adenosine-GDP-cobinamide + alpha-Ribazole (R05223, EC 2.7.8.26). Catalysed by adenosylcobinamide-GDP ribazoletransferase: M301_0163.

Siroheme biosynthesis, glutamyl-tRNA => siroheme (module M00846, complete in this genome):
(1) L-Glutamyl-tRNA(Glu) => (S)-4-Amino-5-oxopentanoate. Reaction R04109 (M301_2583), as in step 2 of module M00121.
(2) (S)-4-Amino-5-oxopentanoate => 5-Aminolevulinate. Reaction R02272 (M301_1047, M301_2766), as in step 3 of module M00121.
(3) 5-Aminolevulinate => Porphobilinogen. Reaction R00036 (M301_2575), as in step 4 of module M00121.
(4) Porphobilinogen => Hydroxymethylbilane. Reaction R00084 (M301_0073), as in step 5 of module M00121.
(5) Hydroxymethylbilane => Uroporphyrinogen III. Reaction R03165 (M301_0072, M301_1224), as in step 6 of module M00121.
(6) Uroporphyrinogen III => Precorrin 2. 2 S-Adenosyl-L-methionine + Uroporphyrinogen III <=> 2 S-Adenosyl-L-homocysteine + Precorrin 2 (R03194, EC 2.1.1.107). Catalysed by uroporphyrin-III C-methyltransferase / precorrin-2 dehydrogenase / sirohydrochlorin ferrochelatase: M301_2134; uroporphyrin-III C-methyltransferase: M301_0071.
(7) Precorrin 2 => Sirohydrochlorin. Precorrin 2 + NAD+ <=> Sirohydrochlorin + NADH + H+ (R03947, EC 1.3.1.76). Catalysed by uroporphyrin-III C-methyltransferase / precorrin-2 dehydrogenase / sirohydrochlorin ferrochelatase: M301_2134.
(8) Sirohydrochlorin => Siroheme. Siroheme + 2 H+ <=> Fe2+ + Sirohydrochlorin (R02864, EC 4.99.1.4). Catalysed by uroporphyrin-III C-methyltransferase / precorrin-2 dehydrogenase / sirohydrochlorin ferrochelatase: M301_2134.

Further reactions:
  Cobyrinate => Cob(II)yrinate a,c diamide. Cobyrinate + 2 L-Glutamine + 2 ATP + 2 H2O <=> Cob(II)yrinate a,c diamide + 2 L-Glutamate + 2 ADP + 2 Orthophosphate (R05815, EC 6.3.5.11). Catalysed by cobyrinic acid a,c-diamide synthase: M301_0172.
  Hydrogenobyrinate => Hydrogenobyrinate a,c diamide. Hydrogenobyrinate + 2 L-Glutamine + 2 ATP + 2 H2O <=> Hydrogenobyrinate a,c diamide + 2 Orthophosphate + 2 L-Glutamate + 2 ADP (R05224, EC 6.3.5.9). Catalysed by cobyrinic acid a,c-diamide synthase: M301_0172.
  Coproporphyrin III => Fe-coproporphyrin III. Fe-coproporphyrin III + 2 H+ <=> Coproporphyrin III + Fe2+ (R11329, EC 4.99.1.9). Catalysed by protoporphyrin/coproporphyrin ferrochelatase: M301_2009.
  Cob(I)yrinate a,c diamide => Adenosyl cobyrinate a,c diamide. Cob(I)yrinate a,c diamide + ATP <=> Adenosyl cobyrinate a,c diamide + Triphosphate (R05220, EC 2.5.1.17). Catalysed by cob(I)alamin adenosyltransferase: M301_2154; cob(I)alamin adenosyltransferase: M301_0173.
  Uroporphyrinogen I => Coproporphyrinogen I. Uroporphyrinogen I <=> Coproporphyrinogen I + 4 CO2 (R04972, EC 4.1.1.37). Catalysed by uroporphyrinogen decarboxylase: M301_2763.
  Fe2+ => Fe3+. Oxygen + 4 Fe2+ + 4 H+ <=> 4 Fe3+ + 2 H2O (R00078, EC 1.16.3.1). Catalysed by bacterioferritin: M301_0925, M301_0973.
  Heme => Heme O. Heme + H2O + trans,trans-Farnesyl diphosphate <=> Heme O + Diphosphate (R07411, EC 2.5.1.141). Catalysed by heme o synthase: M301_2281.
  Heme O => Heme A. Heme O + H2O + 2 Acceptor <=> Heme A + 2 Reduced acceptor (R07412, EC 1.17.99.9). Catalysed by heme a synthase: M301_2282.
  Heme => Biliverdin-IX-delta + Fe2+. Heme + 3 Reduced acceptor + 3 Oxygen <=> Biliverdin-IX-delta + CO + Fe2+ + 3 Acceptor + 3 H2O (R11816, EC 1.14.99.58). Catalysed by heme oxygenase (biliverdin-IX-beta and delta-forming): M301_0679.
  Heme => Biliverdin-IX-beta + Fe2+. Heme + 3 Reduced acceptor + 3 Oxygen <=> Biliverdin-IX-beta + CO + Fe2+ + 3 Acceptor + 3 H2O (R11817, EC 1.14.99.58). Catalysed by heme oxygenase (biliverdin-IX-beta and delta-forming): M301_0679.
  Cob(I)alamin => Cobamide coenzyme. ATP + Cob(I)alamin <=> Triphosphate + Cobamide coenzyme (R01492, EC 2.5.1.17). Catalysed by cob(I)alamin adenosyltransferase: M301_2154; cob(I)alamin adenosyltransferase: M301_0173.
  Cobinamide => Adenosyl cobinamide. ATP + Cobinamide <=> Triphosphate + Adenosyl cobinamide (R07268, EC 2.5.1.17). Catalysed by cob(I)alamin adenosyltransferase: M301_2154; cob(I)alamin adenosyltransferase: M301_0173.

Modules complete in this genome:
  Heme biosynthesis, plants and bacteria, glutamate => heme (M00121)
  Cobalamin biosynthesis, cobyrinate a,c-diamide => cobalamin (M00122)
  Siroheme biosynthesis, glutamyl-tRNA => siroheme (M00846)
